Organism: Microcaecilia unicolor. Proteins placed by automatic annotation (unreviewed entries).

Sub-pathway: (S)-3-hydroxy-3-methylglutaryl-CoA from 3-isovaleryl-CoA
Step 1 of 3: isovaleryl-CoA dehydrogenase (EC 1.3.8.4); short-chain acyl-CoA dehydrogenase (EC 1.3.8.1). Genes: IVD (A0A6P7Z6G7)
  3-methylbutanoyl-CoA + oxidized [electron-transfer flavoprotein] + H(+) = 3-methylbut-2-enoyl-CoA + reduced [electron-transfer flavoprotein] [RHEA:12276]
  hexanoyl-CoA + oxidized [electron-transfer flavoprotein] + H(+) = (2E)-hexenoyl-CoA + reduced [electron-transfer flavoprotein] [RHEA:43464]
  pentanoyl-CoA + oxidized [electron-transfer flavoprotein] + H(+) = (2E)-pentenoyl-CoA + reduced [electron-transfer flavoprotein] [RHEA:43456]
  butanoyl-CoA + oxidized [electron-transfer flavoprotein] + H(+) = (2E)-butenoyl-CoA + reduced [electron-transfer flavoprotein] [RHEA:24004]
Step 2 of 3: methylcrotonoyl-CoA carboxylase (EC 6.4.1.4). Genes: MCCC2 (A0A6P7XFZ9)
  3-methylbut-2-enoyl-CoA + hydrogencarbonate + ATP = 3-methyl-(2E)-glutaconyl-CoA + ADP + phosphate + H(+) [RHEA:13589]

Pathway: L-leucine degradation (amino-acid degradation) in Microcaecilia unicolor.
